Erythritol degradation in Caenibius tardaugens NBRC 16725

Class: Carbohydrate metabolism. Proteins placed by automatic annotation (unreviewed entries).

Member: L-erythrulose-1-phosphate isomerase (EC 5.3.1.33). Genes: tpiA (NT2_02_00090, U2YIK3)
  L-erythrulose 1-phosphate = D-erythrulose 4-phosphate [RHEA:49588]
